Sulfur metabolism - Euzebyella marina
KEGG pathway emar00920
Organism: Euzebyella marina (Prokaryotes > Bacteria > Bacteroidota > Euzebyella)
Genes are placed on KEGG's reference pathway by orthology. The organism may not use every step.
Class: Metabolism > Energy metabolism

[Assimilatory sulfate reduction, sulfate => H2S (module M00176, partly present)]
1) Sulfate <=> Adenylyl sulfate. ATP + Sulfate <=> Diphosphate + Adenylyl sulfate (R00529, EC 2.7.7.4). Catalysed by sulfate adenylyltransferase subunit 1: D1013_05355; sulfate adenylyltransferase subunit 2: cysD (D1013_05350).
2) Adenylyl sulfate => 3'-Phosphoadenylyl sulfate. Reaction R00509. No gene is listed for this step.
3) 3'-Phosphoadenylyl sulfate => Sulfite. Thioredoxin + 3'-Phosphoadenylyl sulfate <=> Thioredoxin disulfide + Sulfite + Adenosine 3',5'-bisphosphate (R02021, EC 1.8.4.8). Catalysed by phosphoadenosine phosphosulfate reductase: D1013_05345.
4) Sulfite <=> Hydrogen sulfide. Hydrogen sulfide + 3 NADP+ + 3 H2O <=> Sulfite + 3 NADPH + 3 H+ (R00858, EC 1.8.1.2). Catalysed by sulfite reductase (NADPH) flavoprotein alpha-component: D1013_14890. Alternatively: Hydrogen sulfide + 6 Oxidized ferredoxin + 3 H2O <=> Sulfite + 6 Reduced ferredoxin + 6 H+ (R00859, EC 1.8.7.1). Catalysed by sulfite reductase (ferredoxin): D1013_05360.

[Further reactions]
* L-Serine => O-Acetyl-L-serine. L-Serine + Acetyl-CoA <=> O-Acetyl-L-serine + CoA (R00586, EC 2.3.1.30). Catalysed by serine O-acetyltransferase: D1013_12060, D1013_14155.
* Thiosulfate => Tetrathionate. 2 Thiosulfate + Decylubiquinone <=> Tetrathionate + Decylubiquinol (R07177, EC 1.8.5.2). Catalysed by thiosulfate dehydrogenase (quinone) large subunit: D1013_02665.
* Thiosulfate => Sulfate. Thiosulfate + 5 H2O + 8 Ferricytochrome c <=> 2 Sulfate + 8 Ferrocytochrome c + 10 H+ (R10151). Catalysed by S-sulfosulfanyl-L-cysteine sulfohydrolase: D1013_09580.
* 3'-Phosphoadenylyl sulfate => Adenylyl sulfate. 3'-Phosphoadenylyl sulfate + H2O <=> Adenylyl sulfate + Orthophosphate (R00508, EC 3.1.3.7). Catalysed by bifunctional oligoribonuclease and PAP phosphatase NrnA: D1013_14480.
* Sulfite => Sulfate. Sulfite + Oxygen + H2O <=> Sulfate + Hydrogen peroxide (R00533, EC 1.8.3.1). Catalysed by sulfite oxidase: D1013_11660.
* O-Succinyl-L-homoserine + Hydrogen sulfide => Succinate + L-Homocysteine. O-Succinyl-L-homoserine + Hydrogen sulfide <=> L-Homocysteine + Succinate (R01288, EC 2.5.1.-). Catalysed by O-succinylhomoserine sulfhydrylase: D1013_05320.
